A KEGG organism pathway
Organism: Edaphobacter sp. 12200R-103 (Prokaryotes > Bacteria > Acidobacteriota > Edaphobacter)
Genes are placed on KEGG's reference pathway by orthology. The organism may not use every step.

[Reaction sequence 1 (genes listed for only part of it)]
Step 1: L-Aspartate => 4-Phospho-L-aspartate. ATP + L-Aspartate <=> ADP + 4-Phospho-L-aspartate (R00480, EC 2.7.2.4). Catalysed by aspartate kinase: lysC (GWR55_10625).
Step 2: 4-Phospho-L-aspartate => L-Aspartate 4-semialdehyde. L-Aspartate 4-semialdehyde + Orthophosphate + NADP+ <=> 4-Phospho-L-aspartate + NADPH + H+ (R02291, EC 1.2.1.11). Catalysed by aspartate-semialdehyde dehydrogenase: asd (GWR55_10620).
Step 3: L-Aspartate 4-semialdehyde <=> L-Homoserine. L-Homoserine + NAD+ <=> L-Aspartate 4-semialdehyde + NADH + H+ (R01773, EC 1.1.1.3). Catalysed by homoserine dehydrogenase: GWR55_00005. Alternatively: L-Homoserine + NADP+ <=> L-Aspartate 4-semialdehyde + NADPH + H+ (R01775, EC 1.1.1.3). Catalysed by homoserine dehydrogenase: GWR55_00005.
Step 4: L-Homoserine <=> O-Succinyl-L-homoserine. Reaction R01777. No gene is listed for this step.
Step 5: O-Succinyl-L-homoserine => L-Cystathionine. Reaction R03260. No gene is listed for this step.
Step 6: From the product of step 3: L-Homoserine => O-Phospho-L-homoserine. ATP + L-Homoserine <=> ADP + O-Phospho-L-homoserine (R01771, EC 2.7.1.39). Catalysed by homoserine kinase: thrB (GWR55_05755).
Step 7: O-Phospho-L-homoserine => L-Cystathionine. Reaction R13363. No gene is listed for this step.
Step 8: L-Cystathionine => L-Homocysteine. Reaction R01286. No gene is listed for this step.
Step 9: L-Homocysteine => L-Methionine. 5-Methyltetrahydrofolate + L-Homocysteine <=> Tetrahydrofolate + L-Methionine (R00946, EC 2.1.1.13). Catalysed by 5-methyltetrahydrofolate--homocysteine methyltransferase: GWR55_03705, metH (GWR55_03710); methionine synthase / methylenetetrahydrofolate reductase (NADH): GWR55_01995. Alternatively: 5-Methyltetrahydropteroyltri-L-glutamate + L-Homocysteine <=> Tetrahydropteroyltri-L-glutamate + L-Methionine (R04405, EC 2.1.1.14). Catalysed by 5-methyltetrahydropteroyltriglutamate--homocysteine methyltransferase: metE (GWR55_12640).

[Reaction sequence 2 (genes listed for only part of it)]
Step 1: L-Methionine => S-Adenosyl-L-methionine. Orthophosphate + Diphosphate + S-Adenosyl-L-methionine <=> ATP + L-Methionine + H2O (R00177, EC 2.5.1.6). Catalysed by S-adenosylmethionine synthetase: GWR55_09495.
Step 2: S-Adenosyl-L-methionine => S-Adenosyl-L-homocysteine. S-Adenosyl-L-methionine + DNA cytosine <=> S-Adenosyl-L-homocysteine + 5-Methylcytosine in DNA (R04858, EC 2.1.1.37). Catalysed by DNA (cytosine-5)-methyltransferase 1: dcm (GWR55_12005).
Step 3: S-Adenosyl-L-homocysteine => L-Homocysteine. S-Adenosyl-L-homocysteine + H2O <=> Adenosine + L-Homocysteine (R00192, EC 3.13.2.1). Catalysed by adenosylhomocysteinase: GWR55_09505.
Step 4: L-Serine + L-Homocysteine => L-Cystathionine. Reaction R01290. No gene is listed for this step.

[Further reactions]
5'-Methylthioadenosine => S-Methyl-5-thio-D-ribose 1-phosphate. 5'-Methylthioadenosine + Orthophosphate <=> Adenine + S-Methyl-5-thio-D-ribose 1-phosphate (R01402, EC 2.4.2.28). Catalysed by 5'-methylthioadenosine phosphorylase: mtnP (GWR55_17685); purine-nucleoside/S-methyl-5'-thioadenosine phosphorylase / adenosine deaminase: pgeF (GWR55_00500).
S-Methyl-5-thio-D-ribose 1-phosphate <=> S-Methyl-5-thio-D-ribulose 1-phosphate (R04420, EC 5.3.1.23). Catalysed by methylthioribose-1-phosphate isomerase: mtnA (GWR55_01380).
L-Cystathionine <=> L-Cysteine. L-Cystathionine + H2O <=> L-Cysteine + Ammonia + 2-Oxobutanoate (R01001, EC 4.4.1.1). Catalysed by cystathionine gamma-lyase: GWR55_00065; cystathionine gamma-lyase / homocysteine desulfhydrase: GWR55_01120.
O-Acetyl-L-serine + Hydrogen sulfide => L-Cysteine. O-Acetyl-L-serine + Hydrogen sulfide <=> L-Cysteine + Acetate (R00897, EC 2.5.1.47). Catalysed by cysteine synthase: GWR55_12665.
2-Oxobutanoate <=> (S)-2-Aminobutanoate. (S)-2-Aminobutanoate + 2-Oxoglutarate <=> 2-Oxobutanoate + L-Glutamate (R10991, EC 2.6.1.42). Catalysed by branched-chain amino acid aminotransferase: GWR55_11160.
L-Cysteine <=> Pyruvate. L-Cysteine + H2O <=> Hydrogen sulfide + Pyruvate + Ammonia (R00782, EC 4.4.1.1). Catalysed by cystathionine gamma-lyase: GWR55_00065; cystathionine gamma-lyase / homocysteine desulfhydrase: GWR55_01120.
L-Cysteine => 3-Sulfino-L-alanine. L-Cysteine + Oxygen <=> 3-Sulfino-L-alanine (R00893, EC 1.13.11.20). Catalysed by cysteine dioxygenase: GWR55_17870.
3-Sulfino-L-alanine => 3-Sulfinylpyruvate. 3-Sulfino-L-alanine + 2-Oxoglutarate <=> 3-Sulfinylpyruvate + L-Glutamate (R02619, EC 2.6.1.1). Catalysed by aspartate aminotransferase: GWR55_10215.
Mercaptopyruvate => Pyruvate. Mercaptopyruvate + Thioredoxin <=> Hydrogen sulfide + Pyruvate + Thioredoxin disulfide (R03105, EC 2.8.1.2). Catalysed by thiosulfate/3-mercaptopyruvate sulfurtransferase: sseA (GWR55_14925), GWR55_17290.
L-Cysteine <=> Mercaptopyruvate. L-Cysteine + 2-Oxoglutarate <=> Mercaptopyruvate + Glutamate (R00896, EC 2.6.1.1). Catalysed by aspartate aminotransferase: GWR55_10215.
L-Cysteate <=> 3-Sulfopyruvate. L-Cysteate + 2-Oxoglutarate <=> 3-Sulfopyruvate + L-Glutamate (R02433, EC 2.6.1.1). Catalysed by aspartate aminotransferase: GWR55_10215.
L-Cystine => Thiocysteine. L-Cystine + H2O <=> Pyruvate + Ammonia + Thiocysteine (R02408, EC 4.4.1.1). Catalysed by cystathionine gamma-lyase: GWR55_00065; cystathionine gamma-lyase / homocysteine desulfhydrase: GWR55_01120.
3-Phosphonooxypyruvate <=> 3-Phospho-D-glycerate. 3-Phospho-D-glycerate + NAD+ <=> 3-Phosphonooxypyruvate + NADH + H+ (R01513, EC 1.1.1.95). Catalysed by D-3-phosphoglycerate dehydrogenase / 2-oxoglutarate reductase: GWR55_14945, GWR55_16190.
O-Phospho-L-serine => L-Cysteine. O-Phospho-L-serine + Hydrogen sulfide <=> L-Cysteine + Orthophosphate (R07274, EC 2.5.1.47). Catalysed by cysteine synthase: GWR55_12665.
O-Acetyl-L-serine => S-Sulfo-L-cysteine. O-Acetyl-L-serine + Thiosulfate <=> S-Sulfo-L-cysteine + Acetate (R03132, EC 2.5.1.144). Catalysed by S-sulfo-L-cysteine synthase (O-acetyl-L-serine-dependent): GWR55_00035.
L-Methionine S-oxide => L-Methionine. L-Methionine + Thioredoxin disulfide + H2O <=> L-Methionine S-oxide + Thioredoxin (R02025, EC 1.8.4.14). Catalysed by L-methionine (R)-S-oxide reductase: GWR55_16250.
(2R)-3-Sulfolactate <=> 3-Sulfopyruvate. (2R)-3-Sulfolactate + NAD+ <=> 3-Sulfopyruvate + NADH + H+ (R07136, EC 1.1.1.37). Catalysed by malate dehydrogenase: mdh (GWR55_06020).

[Other genes on the map]
GWR55_01640: segregation protein

The pathway described above: Cysteine and methionine metabolism - Edaphobacter sp. 12200R-103
KEGG pathway eda00270
Class: Metabolism > Amino acid metabolism
